Lipid IV(A) biosynthesis in Pseudopedobacter saltans DSM 12145

Class: Glycolipid biosynthesis. Proteins placed by automatic annotation (unreviewed entries).

Sub-pathway: lipid IV(A) from (3R)-3-hydroxytetradecanoyl-[acyl-carrier-protein] and UDP-N-acetyl-alpha-D-glucosamine
Step 2 of 6: UDP-3-O-acyl-N-acetylglucosamine deacetylase (EC 3.5.1.108); 3-hydroxyacyl-[acyl-carrier-protein] dehydratase (EC 4.2.1.59). Genes: lpxC (Pedsa_2876, F0S8F1)
  a UDP-3-O-[(3R)-3-hydroxyacyl]-N-acetyl-alpha-D-glucosamine + H2O = a UDP-3-O-[(3R)-3-hydroxyacyl]-alpha-D-glucosamine + acetate [RHEA:67816]
  a (3R)-hydroxyacyl-[ACP] = a (2E)-enoyl-[ACP] + H2O [RHEA:13097]
Step 6 of 6: tetraacyldisaccharide 4'-kinase (EC 2.7.1.130). Genes: lpxK (Pedsa_1336, F0SEL3)
  a lipid A disaccharide + ATP = a lipid IVA + ADP + H(+) [RHEA:67840]
